Ubiquinone biosynthesis in Nothocercus nigrocapillus

Class: Cofactor biosynthesis. Proteins placed by automatic annotation (unreviewed entries).

Member: 4-hydroxybenzoate polyprenyltransferase (EC 2.5.1.39). Genes: Ubiad1 (NOTNIG_R06340, A0A851TKD4)
  all-trans-decaprenyl diphosphate + 4-hydroxybenzoate = 4-hydroxy-3-(all-trans-decaprenyl)benzoate + diphosphate [RHEA:44564]
  menadiol + (2E,6E,10E)-geranylgeranyl diphosphate = menaquinol-4 + diphosphate [RHEA:74083]
Other members. Genes: Coq8a (NOTNIG_R04878, A0A851T272), Coq9 (NOTNIG_R05124, A0A851THU7)
